(S)-allantoin degradation in Variovorax guangxiensis

Class: Nitrogen metabolism. Proteins placed by automatic annotation (unreviewed entries).

Member: ureidoglycolate lyase (EC 4.3.2.3). Genes: allA (EAH82_12025, A0A502DT84)
  (S)-ureidoglycolate = urea + glyoxylate [RHEA:11304]
